Coenzyme metabolism > coenzyme A biosynthesis > pantothenate biosynthesis > pantoate:beta-alanine ligase
Cenchrus purpureus, MapMan bin assignment (PLAZA 5.0)

Identifier: 7.4.1.2
Parent bin: Coenzyme metabolism > coenzyme A biosynthesis > pantothenate biosynthesis

Genes assigned to this bin (2):
- GWHGAORA020595
- GWHGAORA050220
